Organism: Malus baccata. Proteins placed by automatic annotation (unreviewed entries).

Member: 3-hydroxyisobutyrate dehydrogenase (EC 1.1.1.31). Genes: C1H46_039119 (A0A540KMB5)
  3-hydroxy-2-methylpropanoate + NAD(+) = 2-methyl-3-oxopropanoate + NADH + H(+) [RHEA:17681]

Pathway: L-valine degradation (amino-acid degradation) in Malus baccata.
